Glutathione metabolism in Arcticibacterium luteifluviistationis

Class: Sulfur metabolism. Proteins placed by automatic annotation (unreviewed entries).

Member: gamma-glutamyltransferase (EC 2.3.2.2); glutathione gamma-glutamate hydrolase (EC 3.4.19.13). Genes: ggt (DJ013_14190, A0A2Z4GD58)
  an N-terminal (5-L-glutamyl)-[peptide] + an alpha-amino acid = 5-L-glutamyl amino acid + an N-terminal L-alpha-aminoacyl-[peptide] [RHEA:23904]
  glutathione + H2O = L-cysteinylglycine + L-glutamate [RHEA:28807]
  an S-substituted glutathione + H2O = an S-substituted L-cysteinylglycine + L-glutamate [RHEA:59468]
